One subsystem of 16bestgem Pylaiella littoralis, a genome-scale metabolic model of Pylaiella littoralis: 7 reactions and 324 genes.

1. RXN-15556
   an [E1 ubiquitin-activating enzyme]-S-ubiquitinyl-L-cysteine + an [E2 ubiquitin-conjugating enzyme]-L-cysteine -> an [E1 ubiquitin-activating enzyme]-L-cysteine + an [E2 ubiquitin-conjugating enzyme]-S-ubiquitinyl-L-cysteine  (cytosol)
   Genes: (P_littoralis_Contig25_76_1 and P_littoralis_Contig74_80_1) or (P_littoralis_Contig1058_6_1 and P_littoralis_Contig9_215_1) or (P_littoralis_Contig63_87_2) or (P_littoralis_Contig203_96_2) or (P_littoralis_Contig20_112_3) or (P_littoralis_Contig204_110_1) or (P_littoralis_Contig394_33_1) or (P_littoralis_Contig18_91_2) or (P_littoralis_Contig58_105_1) or (P_littoralis_Contig18_189_2) or (P_littoralis_Contig91_20_7) or (P_littoralis_Contig599_55_6) or (P_littoralis_Contig394_5_1) or (P_littoralis_Contig503_24_1) or (P_littoralis_Contig596_2_4) or (P_littoralis_Contig522_14_4) or (P_littoralis_Contig31_81_3) or (P_littoralis_Contig948_3_6) or (P_littoralis_Contig72_88_1) or (P_littoralis_Contig806_4_1) or (P_littoralis_Contig33_60_1) or (P_littoralis_Contig23_76_1) or (P_littoralis_Contig272_26_2) or (P_littoralis_Contig609_39_1) or (P_littoralis_Contig709_5_4) or (P_littoralis_Contig950_10_4) or (P_littoralis_Contig187_7_1) or (P_littoralis_Contig252_8_9) or (P_littoralis_Contig9_216_1) or (P_littoralis_Contig91_20_7 and P_littoralis_Contig91_16_1) or (P_littoralis_Contig187_7_1 and P_littoralis_Contig950_10_4) or (P_littoralis_Contig55_28_1) or (P_littoralis_Contig345_39_1) or (P_littoralis_Contig948_3_6 and P_littoralis_Contig91_20_7 and P_littoralis_Contig91_16_1) or (P_littoralis_Contig9_216_1 and P_littoralis_Contig84_39_9) or (P_littoralis_Contig522_14_4 and P_littoralis_Contig252_8_9) or (P_littoralis_Contig468_11_5) or (P_littoralis_Contig2_304_4) or (P_littoralis_Contig136_14_36) or (P_littoralis_Contig58_126_2) or (P_littoralis_Contig250_28_1) or (P_littoralis_Contig91_16_1) or (P_littoralis_Contig80_31_480) or (P_littoralis_Contig24_18_1 and P_littoralis_Contig3_1_3) or (P_littoralis_Contig110_1_3) or (P_littoralis_Contig252_8_3)

2. RXN-15559
   an [E2 ubiquitin-conjugating enzyme]-S-ubiquitinyl-L-cysteine + a [HECT-type E3 ubiquitin transferase]-L-cysteine -> an [E2 ubiquitin-conjugating enzyme]-L-cysteine + a [HECT-type E3 ubiquitin transferase]-S-ubiquitinyl-L-cysteine  (cytosol)
   Genes: (P_littoralis_Contig136_14_36) or (P_littoralis_Contig115_85_14) or (P_littoralis_Contig182_87_1) or (P_littoralis_Contig402_65_1) or (P_littoralis_Contig2_382_9) or (P_littoralis_Contig53_178_1) or (P_littoralis_Contig248_3_2) or (P_littoralis_Contig211_32_4) or (P_littoralis_Contig494_13_1) or (P_littoralis_Contig147_17_1) or (P_littoralis_Contig2_304_4) or (P_littoralis_Contig128_30_160) or (P_littoralis_Contig2_374_3) or (P_littoralis_Contig403_39_1) or (P_littoralis_Contig30_43_2) or (P_littoralis_Contig125_14_102) or (P_littoralis_Contig338_53_5) or (P_littoralis_Contig122_130_18) or (P_littoralis_Contig403_60_1) or (P_littoralis_Contig353_51_10) or (P_littoralis_Contig210_63_5) or (P_littoralis_Contig30_47_1) or (P_littoralis_Contig724_5_3 and P_littoralis_Contig724_5_19) or (P_littoralis_Contig468_11_5) or (P_littoralis_Contig10_248_3) or (P_littoralis_Contig403_54_5) or (P_littoralis_Contig165_83_1) or (P_littoralis_Contig47_84_1) or (P_littoralis_Contig59_67_7) or (P_littoralis_Contig488_20_3) or (P_littoralis_Contig45_52_2) or (P_littoralis_Contig467_38_1) or (P_littoralis_Contig724_5_19) or (P_littoralis_Contig724_5_3) or (P_littoralis_Contig14_59_4) or (P_littoralis_Contig104_87_1) or (P_littoralis_Contig991_2_109) or (P_littoralis_Contig688_13_1) or (P_littoralis_Contig724_5_3 and P_littoralis_Contig52_72_2 and P_littoralis_Contig724_5_19) or (P_littoralis_Contig50_165_1) or (P_littoralis_Contig147_17_2) or (P_littoralis_Contig62_100_1) or (P_littoralis_Contig261_53_4) or (P_littoralis_Contig322_42_1) or (P_littoralis_Contig248_11_3) or (P_littoralis_Contig441_14_3) or (P_littoralis_Contig38_118_1) or (P_littoralis_Contig125_20_1) or (P_littoralis_Contig724_6_1) or (P_littoralis_Contig4_330_1) or (P_littoralis_Contig613_3_6) or (P_littoralis_Contig478_32_1) or (P_littoralis_Contig633_34_4) or (P_littoralis_Contig100_140_1) or (P_littoralis_Contig96_42_9) or (P_littoralis_Contig24_18_1 and P_littoralis_Contig3_1_3) or (P_littoralis_Contig388_18_1 and P_littoralis_Contig1017_23_1 and P_littoralis_Contig388_35_2) or (P_littoralis_Contig1371_1_3) or (P_littoralis_Contig503_23_1) or (P_littoralis_Contig224_82_1) or (P_littoralis_Contig188_55_2 and P_littoralis_Contig18_14_2 and P_littoralis_Contig264_25_2) or (P_littoralis_Contig21_70_2) or (P_littoralis_Contig488_20_2) or (P_littoralis_Contig705_6_1) or (P_littoralis_Contig26_158_3) or (P_littoralis_Contig188_55_2) or (P_littoralis_Contig82_6_3) or (P_littoralis_Contig449_29_2 and P_littoralis_Contig78_35_2 and P_littoralis_Contig138_41_2) or (P_littoralis_Contig436_42_4) or (P_littoralis_Contig191_10_6) or (P_littoralis_Contig750_22_1)

3. RXN-15560
   a [HECT-type E3 ubiquitin transferase]-S-ubiquitinyl-L-cysteine + a [protein]-L-lysine -> a [HECT-type E3 ubiquitin transferase]-L-cysteine + a [protein]-N6-monoubiquitinyl-L-lysine + H+  (cytosol)
   Genes: (P_littoralis_Contig494_13_1) or (P_littoralis_Contig724_5_3 and P_littoralis_Contig52_72_2 and P_littoralis_Contig724_5_19) or (P_littoralis_Contig750_22_1) or (P_littoralis_Contig403_60_1) or (P_littoralis_Contig47_84_1) or (P_littoralis_Contig125_14_102) or (P_littoralis_Contig338_53_5) or (P_littoralis_Contig147_17_2) or (P_littoralis_Contig403_39_1) or (P_littoralis_Contig147_17_1) or (P_littoralis_Contig2_304_4) or (P_littoralis_Contig136_14_36) or (P_littoralis_Contig115_85_14) or (P_littoralis_Contig182_87_1) or (P_littoralis_Contig402_65_1) or (P_littoralis_Contig2_382_9) or (P_littoralis_Contig53_178_1) or (P_littoralis_Contig248_3_2) or (P_littoralis_Contig211_32_4) or (P_littoralis_Contig128_30_160) or (P_littoralis_Contig2_374_3) or (P_littoralis_Contig30_43_2) or (P_littoralis_Contig122_130_18) or (P_littoralis_Contig353_51_10) or (P_littoralis_Contig210_63_5) or (P_littoralis_Contig30_47_1) or (P_littoralis_Contig724_5_3 and P_littoralis_Contig724_5_19) or (P_littoralis_Contig468_11_5) or (P_littoralis_Contig10_248_3) or (P_littoralis_Contig403_54_5) or (P_littoralis_Contig165_83_1) or (P_littoralis_Contig59_67_7) or (P_littoralis_Contig488_20_3) or (P_littoralis_Contig45_52_2) or (P_littoralis_Contig467_38_1) or (P_littoralis_Contig724_5_19) or (P_littoralis_Contig724_5_3) or (P_littoralis_Contig14_59_4) or (P_littoralis_Contig104_87_1) or (P_littoralis_Contig991_2_109) or (P_littoralis_Contig688_13_1) or (P_littoralis_Contig50_165_1) or (P_littoralis_Contig62_100_1) or (P_littoralis_Contig261_53_4) or (P_littoralis_Contig322_42_1) or (P_littoralis_Contig248_11_3) or (P_littoralis_Contig441_14_3) or (P_littoralis_Contig38_118_1) or (P_littoralis_Contig125_20_1) or (P_littoralis_Contig724_6_1) or (P_littoralis_Contig4_330_1) or (P_littoralis_Contig613_3_6) or (P_littoralis_Contig478_32_1) or (P_littoralis_Contig633_34_4) or (P_littoralis_Contig100_140_1) or (P_littoralis_Contig96_42_9) or (P_littoralis_Contig24_18_1 and P_littoralis_Contig3_1_3) or (P_littoralis_Contig388_18_1 and P_littoralis_Contig1017_23_1 and P_littoralis_Contig388_35_2) or (P_littoralis_Contig1371_1_3) or (P_littoralis_Contig503_23_1) or (P_littoralis_Contig224_82_1) or (P_littoralis_Contig188_55_2 and P_littoralis_Contig18_14_2 and P_littoralis_Contig264_25_2) or (P_littoralis_Contig21_70_2) or (P_littoralis_Contig488_20_2) or (P_littoralis_Contig705_6_1) or (P_littoralis_Contig26_158_3) or (P_littoralis_Contig188_55_2) or (P_littoralis_Contig82_6_3) or (P_littoralis_Contig449_29_2 and P_littoralis_Contig78_35_2 and P_littoralis_Contig138_41_2) or (P_littoralis_Contig436_42_4) or (P_littoralis_Contig191_10_6)

4. RXN-15561
   an [E2 ubiquitin-conjugating enzyme]-S-ubiquitinyl-L-cysteine + a [protein]-L-lysine -> an [E2 ubiquitin-conjugating enzyme]-L-cysteine + a [protein]-N6-monoubiquitinyl-L-lysine + H+  (cytosol)
   Genes: (P_littoralis_Contig4_244_1) or (P_littoralis_Contig130_55_4) or (P_littoralis_Contig211_88_4) or (P_littoralis_Contig452_19_7) or (P_littoralis_Contig37_60_1) or (P_littoralis_Contig48_105_1) or (P_littoralis_Contig467_8_1) or (P_littoralis_Contig10_31_1) or (P_littoralis_Contig529_3_2) or (P_littoralis_Contig739_2_1 and P_littoralis_Contig739_2_2) or (P_littoralis_Contig479_56_1) or (P_littoralis_Contig31_140_5) or (P_littoralis_Contig1204_7_1) or (P_littoralis_Contig14_218_6) or (P_littoralis_Contig30_128_1) or (P_littoralis_Contig224_77_1468) or (P_littoralis_Contig1531_1_1) or (P_littoralis_Contig236_19_98) or (P_littoralis_Contig165_99_2) or (P_littoralis_Contig67_66_1) or (P_littoralis_Contig624_12_1) or (P_littoralis_Contig466_58_1) or (P_littoralis_Contig2_41_1) or (P_littoralis_Contig74_10_1) or (P_littoralis_Contig43_156_1) or (P_littoralis_Contig970_18_1) or (P_littoralis_Contig635_15_2) or (P_littoralis_Contig75_56_1) or (P_littoralis_Contig6_119_1) or (P_littoralis_Contig381_13_2) or (P_littoralis_Contig116_70_1) or (P_littoralis_Contig42_44_1) or (P_littoralis_Contig180_118_4) or (P_littoralis_Contig987_13_2) or (P_littoralis_Contig245_32_3 and P_littoralis_Contig245_32_2) or (P_littoralis_Contig79_92_1) or (P_littoralis_Contig467_31_16) or (P_littoralis_Contig282_18_51) or (P_littoralis_Contig497_43_8) or (P_littoralis_Contig16_29_2) or (P_littoralis_Contig779_23_3 and P_littoralis_Contig281_49_2) or (P_littoralis_Contig4_221_1) or (P_littoralis_Contig148_109_3) or (P_littoralis_Contig37_123_2) or (P_littoralis_Contig123_70_1) or (P_littoralis_Contig831_17_5) or (P_littoralis_Contig13_176_2) or (P_littoralis_Contig29_94_1) or (P_littoralis_Contig280_19_2) or (P_littoralis_Contig20_129_1) or (P_littoralis_Contig185_50_133) or (P_littoralis_Contig88_60_3) or (P_littoralis_Contig18_79_2) or (P_littoralis_Contig119_58_1) or (P_littoralis_Contig67_30_1 and P_littoralis_Contig330_7_1) or (P_littoralis_Contig343_18_6) or (P_littoralis_Contig50_93_1) or (P_littoralis_Contig81_167_2) or (P_littoralis_Contig479_1_8) or (P_littoralis_Contig1_33_1) or (P_littoralis_Contig30_194_1) or (P_littoralis_Contig343_18_29) or (P_littoralis_Contig7_162_12) or (P_littoralis_Contig970_8_1) or (P_littoralis_Contig568_1_1) or (P_littoralis_Contig501_11_19) or (P_littoralis_Contig286_22_3) or (P_littoralis_Contig88_84_1) or (P_littoralis_Contig112_108_1) or (P_littoralis_Contig739_2_2) or (P_littoralis_Contig86_5_8) or (P_littoralis_Contig165_83_1) or (P_littoralis_Contig212_30_1) or (P_littoralis_Contig779_23_3) or (P_littoralis_Contig580_33_1) or (P_littoralis_Contig1090_5_2) or (P_littoralis_Contig282_9_1) or (P_littoralis_Contig964_5_3) or (P_littoralis_Contig299_23_14) or (P_littoralis_Contig507_13_6) or (P_littoralis_Contig281_49_2) or (P_littoralis_Contig818_27_1) or (P_littoralis_Contig29_52_1) or (P_littoralis_Contig893_6_3) or (P_littoralis_Contig343_5_5) or (P_littoralis_Contig420_45_1) or (P_littoralis_Contig245_32_3) or (P_littoralis_Contig74_85_2) or (P_littoralis_Contig680_33_8) or (P_littoralis_Contig253_25_94) or (P_littoralis_Contig2_136_4) or (P_littoralis_Contig461_69_8) or (P_littoralis_Contig813_1_11) or (P_littoralis_Contig63_43_1) or (P_littoralis_Contig10_44_1) or (P_littoralis_Contig845_7_1) or (P_littoralis_Contig81_62_1) or (P_littoralis_Contig857_16_1) or (P_littoralis_Contig57_65_2) or (P_littoralis_Contig1_34_1) or (P_littoralis_Contig659_13_2) or (P_littoralis_Contig7_117_5) or (P_littoralis_Contig32_67_1) or (P_littoralis_Contig570_23_6) or (P_littoralis_Contig631_37_1) or (P_littoralis_Contig143_96_3) or (P_littoralis_Contig152_59_3) or (P_littoralis_Contig282_10_3 and P_littoralis_Contig818_27_1) or (P_littoralis_Contig258_78_1) or (P_littoralis_Contig63_39_1 and P_littoralis_Contig63_41_1 and P_littoralis_Contig63_43_1) or (P_littoralis_Contig317_53_1) or (P_littoralis_Contig1_17_4) or (P_littoralis_Contig191_121_2) or (P_littoralis_Contig970_8_1 and P_littoralis_Contig517_16_1) or (P_littoralis_Contig18_215_2) or (P_littoralis_Contig64_127_2) or (P_littoralis_Contig28_220_23) or (P_littoralis_Contig4_52_1) or (P_littoralis_Contig176_12_36) or (P_littoralis_Contig114_15_2) or (P_littoralis_Contig424_36_2) or (P_littoralis_Contig45_52_2) or (P_littoralis_Contig29_52_1 and P_littoralis_Contig845_7_1) or (P_littoralis_Contig30_39_1) or (P_littoralis_Contig330_4_2) or (P_littoralis_Contig101_27_4) or (P_littoralis_Contig596_30_15) or (P_littoralis_Contig387_12_1) or (P_littoralis_Contig1_34_1 and P_littoralis_Contig1_33_1) or (P_littoralis_Contig40_184_5) or (P_littoralis_Contig680_33_8 and P_littoralis_Contig680_33_3) or (P_littoralis_Contig312_24_31) or (P_littoralis_Contig870_1_2) or (P_littoralis_Contig795_1_1) or (P_littoralis_Contig406_65_1) or (P_littoralis_Contig690_33_2) or (P_littoralis_Contig864_2_3) or (P_littoralis_Contig700_5_1) or (P_littoralis_Contig46_175_3) or (P_littoralis_Contig20_32_1) or (P_littoralis_Contig29_52_1 and P_littoralis_Contig81_62_1 and P_littoralis_Contig30_194_1 and P_littoralis_Contig845_7_1) or (P_littoralis_Contig112_101_2 and P_littoralis_Contig112_108_1) or (P_littoralis_Contig467_38_1) or (P_littoralis_Contig1017_12_5) or (P_littoralis_Contig63_39_1 and P_littoralis_Contig63_43_1) or (P_littoralis_Contig117_63_1) or (P_littoralis_Contig15_23_1 and P_littoralis_Contig994_16_1 and P_littoralis_Contig278_32_1) or (P_littoralis_Contig102_81_4) or (P_littoralis_Contig315_37_3) or (P_littoralis_Contig47_123_2) or (P_littoralis_Contig278_32_1) or (P_littoralis_Contig245_25_2) or (P_littoralis_Contig1239_1_1 and P_littoralis_Contig89_19_1 and P_littoralis_Contig89_18_1) or (P_littoralis_Contig361_64_7) or (P_littoralis_Contig1184_15_2) or (P_littoralis_Contig261_53_4) or (P_littoralis_Contig259_48_1) or (P_littoralis_Contig125_14_102) or (P_littoralis_Contig52_54_2) or (P_littoralis_Contig44_107_7) or (P_littoralis_Contig227_77_1) or (P_littoralis_Contig111_54_5) or (P_littoralis_Contig545_17_6) or (P_littoralis_Contig599_20_2) or (P_littoralis_Contig96_42_9) or (P_littoralis_Contig796_22_1) or (P_littoralis_Contig60_24_1) or (P_littoralis_Contig261_88_1) or (P_littoralis_Contig399_8_4) or (P_littoralis_Contig1_157_4) or (P_littoralis_Contig1_248_2) or (P_littoralis_Contig755_29_1 and P_littoralis_Contig114_1_1 and P_littoralis_Contig341_61_1 and P_littoralis_Contig88_75_1) or (P_littoralis_Contig712_24_2) or (P_littoralis_Contig159_14_1) or (P_littoralis_Contig2_291_2) or (P_littoralis_Contig222_4_2) or (P_littoralis_Contig184_37_2) or (P_littoralis_Contig63_42_1) or (P_littoralis_Contig857_12_1) or (P_littoralis_Contig330_8_1) or (P_littoralis_Contig143_101_6) or (P_littoralis_Contig154_100_1) or (P_littoralis_Contig125_20_1) or (P_littoralis_Contig310_30_3) or (P_littoralis_Contig207_10_1) or (P_littoralis_Contig604_1_3) or (P_littoralis_Contig554_16_1) or (P_littoralis_Contig779_1_2) or (P_littoralis_Contig537_16_1) or (P_littoralis_Contig486_38_1) or (P_littoralis_Contig779_10_3) or (P_littoralis_Contig166_37_1) or (P_littoralis_Contig10_95_1)

5. UBIQUITIN--PROTEIN-LIGASE-RXN
   ATP + an [E1 ubiquitin-activating enzyme]-L-cysteine + a [ubiquitin] C-terminal glycine -> an [E1 ubiquitin-activating enzyme]-S-ubiquitinyl-L-cysteine + AMP + diphosphate  (cytosol)
   Genes: (P_littoralis_Contig250_28_1) or (P_littoralis_Contig24_88_1) or (P_littoralis_Contig948_3_6) or (P_littoralis_Contig559_10_4) or (P_littoralis_Contig58_126_2) or (P_littoralis_Contig237_57_1) or (P_littoralis_Contig19_21_1) or (P_littoralis_Contig201_10_1) or (P_littoralis_Contig139_98_1) or (P_littoralis_Contig87_185_4) or (P_littoralis_Contig1067_17_3) or (P_littoralis_Contig301_39_29) or (P_littoralis_Contig62_63_3) or (P_littoralis_Contig52_6_2) or (P_littoralis_Contig238_66_5) or (P_littoralis_Contig251_67_2) or (P_littoralis_Contig24_81_2 and P_littoralis_Contig714_1_2) or (P_littoralis_Contig91_20_7 and P_littoralis_Contig91_16_1) or (P_littoralis_Contig503_24_1) or (P_littoralis_Contig58_105_1) or (P_littoralis_Contig2_304_4) or (P_littoralis_Contig136_14_36) or (P_littoralis_Contig203_96_2) or (P_littoralis_Contig18_189_2) or (P_littoralis_Contig806_4_1) or (P_littoralis_Contig1058_6_1 and P_littoralis_Contig9_215_1) or (P_littoralis_Contig559_10_5) or (P_littoralis_Contig7_93_2)

6. RXN-16314
   an [E1 ubiquitin-activating enzyme]-S-ubiquitinyl-L-cysteine + an [(E3-independent) E2 ubiquitin-conjugating enzyme]-L-cysteine -> an [E1 ubiquitin-activating enzyme]-L-cysteine + an [(E3-independent) E2 ubiquitin-conjugating enzyme]-S-ubiquitinyl-L-cysteine  (cytosol)
   Genes: (P_littoralis_Contig290_29_8) or (P_littoralis_Contig948_3_6) or (P_littoralis_Contig101_74_4)

7. RXN-16313
   an [(E3-independent) E2 ubiquitin-conjugating enzyme]-S-ubiquitinyl-L-cysteine + a [protein]-L-lysine -> a [protein]-N6-monoubiquitinyl-L-lysine + an [(E3-independent) E2 ubiquitin-conjugating enzyme]-L-cysteine + H+  (cytosol)
   Genes: (P_littoralis_Contig290_29_8) or (P_littoralis_Contig948_3_6) or (P_littoralis_Contig101_74_4)

Subsystem: protein ubiquitination